Homologous recombination - Leucobacter denitrificans
KEGG pathway ldn03440
Organism: Leucobacter denitrificans (Prokaryotes > Bacteria > Actinomycetota > Leucobacter)
Projected from a reference pathway through KEGG orthologs, so not all of it need apply to this organism.
Class: Genetic Information Processing > Replication and repair

Homologous recombination (HR) is essential for the accurate repair of DNA double-strand breaks (DSBs), potentially lethal lesions. HR takes place in the late S-G2 phase of the cell cycle and involves the generation of a single-stranded region of DNA, followed by strand invasion, formation of a Holliday junction, DNA synthesis using the intact strand as a template, branch migration and resolution. It is investigated that RecA/Rad51 family proteins play a central role. The breast cancer susceptibility protein Brca2 and the RecQ helicase BLM (Bloom syndrome mutated) are tumor suppressors that maintain genome integrity, at least in part, through HR.

Genes:
* H9L06_00975: single-stranded DNA-binding protein [K03111]
* ssb (H9L06_02935): single-stranded DNA-binding protein [K03111]
* ssb (H9L06_07880): single-stranded DNA-binding protein [K03111]
* recF (H9L06_07755): DNA replication/repair protein RecF [K03629]
* recO (H9L06_02115): DNA repair protein RecO [K03584]
* recR (H9L06_05130): recombination protein RecR [K06187]
* recA (H9L06_00025): recombinase RecA [K03553]
* polA (H9L06_02790): DNA polymerase I [K02335; EC 2.7.7.7]
* H9L06_01615: Holliday junction branch migration protein RuvA [K03550]
* ruvB (H9L06_01620): Holliday junction branch migration DNA helicase RuvB [K03551; EC 5.6.2.4]
* ruvC (H9L06_02110): crossover junction endodeoxyribonuclease RuvC [K01159; EC 3.1.21.10]
* H9L06_01285: ATP-dependent DNA helicase RecG [K03655; EC 5.6.2.4]
* dnaE (H9L06_02955): DNA polymerase III subunit alpha [K02337; EC 2.7.7.7]
* dnaN (H9L06_07760): DNA polymerase III subunit beta [K02338; EC 2.7.7.7]
* H9L06_05135: DNA polymerase III subunit gamma and tau [K02343; EC 2.7.7.7]
* holA (H9L06_01540): DNA polymerase III subunit delta [K02340; EC 2.7.7.7]
* H9L06_08580: DNA polymerase III subunit delta' [K02341; EC 2.7.7.7]
* H9L06_02410: 3'-5' exonuclease [K02342; EC 2.7.7.7]
* H9L06_04590: DNA polymerase III subunit epsilon [K02342; EC 2.7.7.7]
* H9L06_02895: hypothetical protein [K04066; EC 5.6.2.4]
